Organism: Litorimonas taeanensis. Proteins placed by automatic annotation (unreviewed entries).

Sub-pathway: S-methyl-5-thio-alpha-D-ribose 1-phosphate from S-methyl-5'-thioadenosine (phosphorylase route)
Step 1 of 1: S-methyl-5'-thioadenosine phosphorylase (EC 2.4.2.28). Genes: mtnP (DES40_1827, A0A420WDF3)
  S-methyl-5'-thioadenosine + phosphate = 5-(methylsulfanyl)-alpha-D-ribose 1-phosphate + adenine [RHEA:11852]

Pathway: L-methionine biosynthesis via salvage pathway (amino-acid biosynthesis) in Litorimonas taeanensis.
